Butanoate metabolism - Solitalea lacus
KEGG pathway slas00650
Organism: Solitalea lacus (Prokaryotes > Bacteria > Bacteroidota > Solitalea)
The steps and any description are KEGG's general ones. This genome's genes are matched to them by orthology.
Class: Metabolism > Carbohydrate metabolism

Reactions:
- Acetyl-CoA <=> Acetoacetyl-CoA. 2 Acetyl-CoA <=> CoA + Acetoacetyl-CoA (R00238, EC 2.3.1.9). Catalysed by acetyl-CoA C-acetyltransferase: L2B55_12520.
- (S)-3-Hydroxy-3-methylglutaryl-CoA => Acetoacetate + Acetyl-CoA. (S)-3-Hydroxy-3-methylglutaryl-CoA <=> Acetyl-CoA + Acetoacetate (R01360, EC 4.1.3.4). Catalysed by hydroxymethylglutaryl-CoA lyase: L2B55_12815.
- Succinate semialdehyde => Succinate. Succinate semialdehyde + NAD+ + H2O <=> Succinate + NADH + H+ (R00713, EC 1.2.1.16). Catalysed by succinate-semialdehyde dehydrogenase / glutarate-semialdehyde dehydrogenase: L2B55_11970.
- Succinate semialdehyde => Succinate. Succinate semialdehyde + NADP+ + H2O <=> Succinate + NADPH + H+ (R00714, EC 1.2.1.16, 1.2.1.79). Catalysed by succinate-semialdehyde dehydrogenase / glutarate-semialdehyde dehydrogenase: L2B55_11970.
- Acetoacetate <=> Acetoacetyl-CoA. Succinyl-CoA + Acetoacetate <=> Succinate + Acetoacetyl-CoA (R00410, EC 2.8.3.5). Catalysed by 3-oxoacid CoA-transferase subunit A: L2B55_09535; 3-oxoacid CoA-transferase subunit B: L2B55_09540.
- Succinate <=> Fumarate. Quinone + Succinate <=> Hydroquinone + Fumarate (R02164, EC 1.3.5.1). Catalysed by succinate dehydrogenase flavoprotein subunit: L2B55_00900; succinate dehydrogenase iron-sulfur subunit: L2B55_00895; succinate dehydrogenase cytochrome b subunit: L2B55_00905.
- Pyruvate => (S)-2-Acetolactate. (S)-2-Acetolactate + CO2 <=> 2 Pyruvate (R00226, EC 2.2.1.6). Catalysed by acetolactate synthase I/II/III large subunit: L2B55_03480, ilvB (L2B55_10495); acetolactate synthase I/III small subunit: ilvN (L2B55_10500).
- (S)-2-Acetolactate => (R)-Acetoin. (S)-2-Acetolactate <=> (R)-Acetoin + CO2 (R02948, EC 4.1.1.5). Catalysed by acetolactate decarboxylase: budA (L2B55_12975).
- Crotonoyl-CoA => Butanoyl-CoA. Butanoyl-CoA + NAD+ <=> Crotonoyl-CoA + NADH + H+ (R01171, EC 1.3.1.44). Catalysed by enoyl-[acyl-carrier protein] reductase / trans-2-enoyl-CoA reductase (NAD+): L2B55_04805.
- Crotonoyl-CoA <=> (S)-3-Hydroxybutanoyl-CoA. (S)-3-Hydroxybutanoyl-CoA <=> Crotonoyl-CoA + H2O (R03026, EC 4.2.1.150). Catalysed by short-chain-enoyl-CoA hydratase: L2B55_02890.
- (S)-3-Hydroxybutanoyl-CoA <=> Acetoacetyl-CoA. (S)-3-Hydroxybutanoyl-CoA + NAD+ <=> Acetoacetyl-CoA + NADH + H+ (R01975, EC 1.1.1.35). Catalysed by 3-hydroxyacyl-CoA dehydrogenase: L2B55_16945.
- (S)-3-Hydroxybutanoyl-CoA <=> Acetoacetyl-CoA. (S)-3-Hydroxybutanoyl-CoA + NADP+ <=> Acetoacetyl-CoA + NADPH + H+ (R01976, EC 1.1.1.157). Catalysed by 3-hydroxybutyryl-CoA dehydrogenase: L2B55_10635.
